Vitamins and Cofactor Biosynthesis in Desulfonatronospira thiodismutans ASO3 1
Subsystem of EMBL GEMs Desulfonatronospira thiodismutans ASO3 1, a genome-scale metabolic model of Desulfonatronospira thiodismutans ASO3 1. It holds 10 reactions and 9 genes.
The model file names no subsystems; reactions are grouped by the subsystem or pathway that their identifiers have in BiGG, VMH, KEGG or MetaCyc, so a group may be only a fragment of its pathway.

1. Futalosine synthase (FUTS)
   Chorismate + H+ + IMP + Phosphoenolpyruvate → CO2 + 2 Phosphate + Pyruvate + Futalosine  (cytosol)
   Genes: WP_008868855.1

2. Futalosine hydrolase (FUTH), EC 3.2.2.26
   H2O + Futalosine → Hypoxanthine + De-hypoxanthine futalosine  (cytosol)
   Genes: WP_008870597.1

3. Dehypoxanthinylfutalosine cyclase (DHXFUTC)
   2 S-Adenosyl-L-methionine + 2 Flavodoxin reduced + De-hypoxanthine futalosine → 2 5'-Deoxyadenosine + 2 Flavodoxin semi oxidized + 2 L-Methionine + Cyclic de-hypoxanthine futalosine  (cytosol)
   Genes: WP_008870363.1 or WP_040418261.1

4. 1,4-dihydroxy-6-naphthoate synthase (DHNAS)
   Cyclic de-hypoxanthine futalosine → 1,4-Dihydroxy-2-naphthoate + D-Glyceraldehyde  (cytosol)
   Genes: WP_085928979.1

5. Hydroxymethylpyrimidine kinase (CTP) (HMPK2)
   4-Amino-5-hydroxymethyl-2-methylpyrimidine + CTP → 4-Amino-2-methyl-5-phosphomethylpyrimidine + CDP + H+  (cytosol)
   Genes: WP_008870853.1

6. Hydroxymethylpyrimidine kinase (UTP) (HMPK3)
   4-Amino-5-hydroxymethyl-2-methylpyrimidine + UTP → 4-Amino-2-methyl-5-phosphomethylpyrimidine + H+ + UDP  (cytosol)
   Genes: WP_008870853.1

7. Hydroxymethylpyrimidine kinase (GTP) (HMPK4)
   4-Amino-5-hydroxymethyl-2-methylpyrimidine + GTP → 4-Amino-2-methyl-5-phosphomethylpyrimidine + GDP + H+  (cytosol)
   Genes: WP_008870853.1

8. Phosphopantothenate-cysteine ligase (PPNCL), EC 6.3.2.5
   D-4'-Phosphopantothenate + CTP + L-Cysteine → N-((R)-4-Phosphopantothenoyl)-L-cysteine + CDP + H+ + Phosphate  (cytosol)
   Genes: WP_040418214.1

9. Oxygen Independent coproporphyrinogen-III oxidase (CPPPGOAN2)
   2 S-Adenosyl-L-methionine + Coproporphyrinogen III + 2 NADPH + 2 Ferredoxin (oxidized form 4:2) → 2 CO2 + 2 5'-Deoxyadenosine + 2 H+ + 2 L-Methionine + 2 NADP+ + Protoporphyrinogen IX + 2 Ferredoxin (reduced form 4:2)  (cytosol)
   Genes: WP_008871265.1

10. 2C-methyl-D-erythritol 2,4 cyclodiphosphate dehydratase (MECDPDH4)
   2-C-methyl-D-erythritol 2,4-cyclodiphosphate + H+ + Ferredoxin (reduced form 4:2) → 1-hydroxy-2-methyl-2-(E)-butenyl 4-diphosphate + H2O + Ferredoxin (oxidized form 4:2)  (cytosol)
   Genes: WP_008870875.1

Genes: WP_008871265.1, WP_085928979.1, WP_008870363.1, WP_040418261.1, WP_008870597.1, WP_008868855.1, WP_008870853.1, WP_008870875.1, WP_040418214.1